Alternate Carbon Metabolism in Aestuariivita boseongensis BS B2
Subsystem of EMBL GEMs Aestuariivita boseongensis BS B2, a genome-scale metabolic model of Aestuariivita boseongensis BS B2. It holds 70 reactions and 68 genes.
The model file names no subsystems; reactions are grouped by the subsystem or pathway that their identifiers have in BiGG, VMH, KEGG or MetaCyc, so a group may be only a fragment of its pathway.

1. 2-dehydro-D-gluconate reductase (NADH)
   H+ + NADH + 2-Dehydro-D-gluconate → D-Gluconate + NAD+  (cytosol)
   Genes: WP_050930445.1

2. 5-dehydro-D-gluconate reductase, EC 1.1.1.69
   5-Dehydro-D-gluconate + H+ + NADPH ⇌ D-Gluconate + NADP+  (cytosol)
   Genes: WP_050927637.1

3. Gluconokinase, EC 2.7.1.12
   ATP + D-Gluconate → 6-Phospho-D-gluconate + ADP + H+  (cytosol)

4. 2-dehydro-D-gluconate reductase (NADPH), EC 1.1.1.215
   H+ + NADPH + 2-Dehydro-D-gluconate → D-Gluconate + NADP+  (cytosol)
   Genes: WP_050930445.1

5. 2hh24dd hydratase
   H2O + 2-Hydroxyhepta-2-4-dienedioate → 2,4-Dihydroxyhept-2-enedioate  (cytosol)
   Genes: WP_050927971.1

6. 2,4-dihydroxyhept-2-ene-1,7-dioic acid aldolase, EC 4.1.2.52
   2,4-Dihydroxyhept-2-enedioate → Pyruvate + Succinic semialdehyde  (cytosol)
   Genes: WP_050927972.1

7. Methylisocitrate lyase, EC 4.1.3.30
   Methylisocitrate ⇌ Pyruvate + Succinate  (cytosol)
   Genes: WP_050931701.1

8. 3-oxoacid CoA-transferase (Succinyl-CoA: 3-methylbutanoate)
   Succinyl-CoA + 3-Methylbutanoic acid ⇌ Succinate + Isovaleryl-CoA  (cytosol)

9. 4-methyl-2-oxopentaoate dehydrogenase (ferredoxin)
   4-Methyl-2-oxopentanoate + CoA + Ferredoxin (oxidized form 4:2) ⇌ CO2 + H+ + Isovaleryl-CoA + Ferredoxin (reduced form 4:2)  (cytosol)

10. Butyraldehyde:ferredoxin oxidoreductase
   Butanal + H2O + Ferredoxin (oxidized form 4:2) ⇌ Butyrate (n-C4:0) + 3 H+ + Ferredoxin (reduced form 4:2)  (cytosol)

11. 3-methyl-2-oxopentanoate dehydrogenase (ferredoxin)
   (S)-3-Methyl-2-oxopentanoate + CoA + Ferredoxin (oxidized form 4:2) ⇌ CO2 + H+ + 2-Methylbutanoyl-CoA + Ferredoxin (reduced form 4:2)  (cytosol)

12. 3-hydroxycinnamate hydroxylase, EC 1.14.13.127
   3-hydroxycinnamic acid + H+ + NADH + O2 → 2,3-dihydroxicinnamic acid + H2O + NAD+  (cytosol)
   Genes: WP_050928734.1

13. 2,3-dihydroxycinnamate 1,2-dioxygenase, EC 1.13.11.16
   2,3-dihydroxicinnamic acid + O2 → H+ + 2-hydroxy-6-ketononatrienedioate  (cytosol)

14. 2-hydroxy-6-ketononotrienedioate hydrolase, EC 3.7.1.14
   H2O + 2-hydroxy-6-ketononatrienedioate → Fumarate + H+ + 2-Oxopent-4-enoate  (cytosol)
   Genes: WP_082181914.1

15. 2-oxopent-4-enoate hydratase, EC 4.2.1.80
   H2O + 2-Oxopent-4-enoate → 4-Hydroxy-2-oxopentanoate  (cytosol)
   Genes: WP_050927971.1

16. Arabinose-5-phosphate isomerase, EC 5.3.1.13
   D-Ribulose 5-phosphate ⇌ D-Arabinose 5-phosphate  (cytosol)
   Genes: WP_050928962.1

17. Alcohol dehydrogenase (glycerol), EC 1.1.1.72
   D-Glyceraldehyde + H+ + NADH ⇌ Glycerol + NAD+  (cytosol)
   Genes: WP_050929210.1

18. Glycerol kinase, EC 2.7.1.30
   ATP + Glycerol → ADP + Glycerol 3-phosphate + H+  (cytosol)
   Genes: WP_050930589.1

19. Glycerol-3-phosphate dehydrogenase (NADP), EC 1.1.1.94
   Glycerol 3-phosphate + NADP+ ⇌ Dihydroxyacetone phosphate + H+ + NADPH  (cytosol)
   Genes: WP_050931595.1

20. Aldehyde dehydrogenase (propanal, NADP)
   H2O + NADP+ + Propanal → 2 H+ + NADPH + Propionate (n-C3:0)  (cytosol)
   Genes: WP_050929211.1

21. Acetate-CoA ligase (ADP-forming), EC 6.2.1.13
   ATP + CoA + Propionate (n-C3:0) → ADP + Phosphate + Propanoyl-CoA  (cytosol)
   Genes: WP_050929703.1

22. 2-methylcitrate synthase, EC 2.3.3.5
   H2O + Oxaloacetate + Propanoyl-CoA → 2-Methylcitrate + CoA + H+  (cytosol)

23. 2-methylcitrate dehydratase, EC 4.2.1.79
   2-Methylcitrate → Cis-2-Methylaconitate + H2O  (cytosol)

24. 2-methylisocitrate dehydratase, EC 4.2.1.99
   Cis-2-Methylaconitate + H2O ⇌ Methylisocitrate  (cytosol)
   Genes: WP_050929982.1

25. Phosphate acetyltransferase, EC 2.3.1.8
   Phosphate + Propanoyl-CoA → CoA + Propanoyl phosphate  (cytosol)

26. Propionate kinase, EC 2.7.2.15
   ADP + Propanoyl phosphate ⇌ ATP + Propionate (n-C3:0)  (cytosol)
   Genes: WP_050928242.1

27. Aldehyde dehydrogenase (butanal, NAD)
   Butanal + H2O + NAD+ → Butyrate (n-C4:0) + 2 H+ + NADH  (cytosol)
   Genes: WP_050929211.1

28. Allantoate amidohydrolase, EC 3.5.3.9
   Allantoate + 2 H+ + 2 H2O → CO2 + 2 Ammonium + (-)-Ureidoglycolate  (cytosol)

29. L-fucose isomerase, EC 5.3.1.3
   D Arabinose ⇌ D-Ribulose  (cytosol)
   Genes: WP_050928969.1

30. 3,5-cyclic-nucleotide phosphodiesterase
   H2O + Cyclic diguanosine monophosphate → H+ + 5-Phosphoguanylyl(3->5)guanosine  (cytosol)
   Genes: WP_050927761.1 or WP_050927779.1 or WP_050928464.1 or WP_050929322.1 or WP_050931433.1 or WP_050931885.1

31. Cytidine hydrolase, EC 3.2.2.8
   Cytidine + H2O → Cytosine + D-Ribose  (cytosol)
   Genes: WP_050928501.1

32. Ribokinase, EC 2.7.1.15
   ATP + D-Ribose → ADP + H+ + Alpha-D-Ribose 5-phosphate  (cytosol)
   Genes: WP_050928849.1

33. Phosphopentomutase, EC 5.4.2, 5.4.2.2, 5.4.2.7
   Alpha-D-Ribose 1-phosphate ⇌ Alpha-D-Ribose 5-phosphate  (cytosol)
   Genes: WP_050929376.1 or WP_050931651.1

34. Deoxyribokinase, EC 2.7.1.15
   ATP + Deoxyribose → 2-Deoxy-D-ribose 5-phosphate + ADP + H+  (cytosol)
   Genes: WP_050928849.1

35. Deoxyribose-phosphate aldolase, EC 4.1.2.4
   2-Deoxy-D-ribose 5-phosphate → Acetaldehyde + Glyceraldehyde 3-phosphate  (cytosol)
   Genes: WP_050929212.1

36. Aldehyde dehydrogenase (acetaldehyde, NAD), EC 1.2.1.5
   Acetaldehyde + H2O + NAD+ → Acetate + 2 H+ + NADH  (cytosol)
   Genes: WP_050927486.1 or WP_050929211.1 or WP_050930474.1

37. Aldehyde dehydrogenase (acetaldehyde, NADP), EC 1.2.1.5
   Acetaldehyde + H2O + NADP+ → Acetate + 2 H+ + NADPH  (cytosol)
   Genes: WP_050929211.1

38. Phosphopentomutase 2 (deoxyribose), EC 5.4.2.7
   2-Deoxy-D-ribose 1-phosphate ⇌ 2-Deoxy-D-ribose 5-phosphate  (cytosol)
   Genes: WP_050931651.1

39. Formyl-CoA Transferase, EC 2.8.3.16
   Formyl-CoA + Oxalate ⇌ Formate + Oxalyl-CoA  (cytosol)
   Genes: WP_050931011.1 or WP_050931480.1

40. Glycerol-2-phosphate phosphatase, EC 3.1.3.19
   Glycerol 2-phosphate + H2O → Glycerol + Phosphate  (cytosol)
   Genes: WP_050930564.1

41. Hexokinase (D-fructose:ATP), EC 2.7.1.4
   ATP + D-Fructose → ADP + D-Fructose 6-phosphate + H+  (cytosol)
   Genes: WP_050927573.1

42. Hydroxypyruvate isomerase, EC 5.3.1.22
   Hydroxypyruvate ⇌ 2-Hydroxy-3-oxopropanoate  (cytosol)
   Genes: WP_050929182.1

43. Tartronate semialdehyde reductase, EC 1.1.1.60
   2-Hydroxy-3-oxopropanoate + H+ + NADH ⇌ (R)-Glycerate + NAD+  (cytosol)
   Genes: WP_050928447.1 or WP_050928451.1 or WP_082181919.1

44. Hydroxypyruvate reductase (NADH), EC 1.1.1.81
   H+ + Hydroxypyruvate + NADH → (R)-Glycerate + NAD+  (cytosol)
   Genes: WP_050928333.1 or WP_050929084.1 or WP_050930127.1 or WP_050930445.1

45. Hydroxypyruvate reductase (NADPH), EC 1.1.1.81
   H+ + Hydroxypyruvate + NADPH → (R)-Glycerate + NADP+  (cytosol)
   Genes: WP_050929084.1 or WP_050930445.1

46. Lactaldehyde dehydrogenase, EC 1.2.1.22
   H2O + L-Lactaldehyde + NAD+ → 2 H+ + L-Lactate + NADH  (cytosol)
   Genes: WP_050927486.1 or WP_050929210.1 or WP_050929211.1

47. Methylmalonyl-CoA mutase
   Succinyl-CoA → (S)-Methylmalonyl-CoA  (cytosol)
   Genes: WP_050929362.1

48. Methylmalonyl-CoA decarboxylase, EC 4.1.1.9
   H+ + (S)-Methylmalonyl-CoA → CO2 + Propanoyl-CoA  (cytosol)

49. Methylmalonyl-CoA epimerase, EC 5.1.99.1
   (R)-Methylmalonyl-CoA ⇌ (S)-Methylmalonyl-CoA  (cytosol)
   Genes: WP_050930461.1 or WP_050932104.1

50. Methylmalonyl-CoA mutase, EC 5.4.99.2
   Succinyl-CoA → (R)-Methylmalonyl-CoA  (cytosol)
   Genes: WP_050929362.1

51. Maltose trehalose isomerase, EC 5.4.99.16
   Trehalose ⇌ Maltose  (cytosol)
   Genes: WP_050929256.1

52. Phenylacetate-CoA ligase, EC 6.2.1.30
   ATP + CoA + Phenylacetic acid → AMP + Phenylacetyl-CoA + Diphosphate  (cytosol)
   Genes: WP_050927984.1 or WP_050930766.1

53. Ring 1,2-phenylacetyl-CoA epoxidase (NADPH)
   H+ + NADPH + O2 + Phenylacetyl-CoA → H2O + NADP+ + Ring 1,2-epoxyphenylacetyl-CoA  (cytosol)

54. Ring 1,2-epoxyphenylacetyl-CoA isomerase (oxepin-CoA forming)
   Ring 1,2-epoxyphenylacetyl-CoA ⇌ 2-oxepin-2(3H)-ylideneacetyl-CoA  (cytosol)
   Genes: WP_050931937.1

55. Oxepin-CoA hydrolase/ 3-oxo-5,6-dehydrosuberyl-CoA semialdehyde dehydrogenase (NADP+)
   2-oxepin-2(3H)-ylideneacetyl-CoA + 2 H2O + NADP+ → 3-oxo-5,6-dehydrosuberyl-CoA + 2 H+ + NADPH  (cytosol)
   Genes: WP_050927981.1

56. 3-oxo-5,6-dehydrosuberyl-CoA thiolase, EC 2.3.1.223
   3-oxo-5,6-dehydrosuberyl-CoA + CoA → 2,3-dehydroadipyl-CoA + Acetyl-CoA  (cytosol)
   Genes: WP_050927983.1 and WP_050931937.1

57. 2,3-dehydroadipyl-CoA hydratase, EC 4.2.1.17
   2,3-dehydroadipyl-CoA + H2O ⇌ (3S)-3-Hydroxyadipyl-CoA  (cytosol)
   Genes: WP_050929477.1 or WP_050931774.1 or WP_050931779.1 or WP_082181943.1

58. 3-hydroxyadipyl-CoA dehydrogenase (NAD+), EC 1.1.1.35
   (3S)-3-Hydroxyadipyl-CoA + NAD+ ⇌ H+ + NADH + 3-Oxoadipyl-CoA  (cytosol)

59. Phosphoglycolate phosphatase, EC 3.1.3.18
   2-Phosphoglycolate + H2O → Glycolate + Phosphate  (cytosol)
   Genes: WP_050928133.1 or WP_050931336.1 or WP_050931427.1

60. Glycolate oxidase
   Glycolate + Ubiquinone-8 → Glyoxylate + Ubiquinol-8  (cytosol)
   Genes: WP_050931571.1 or (WP_050927934.1 and WP_050927992.1) or (WP_050927932.1 and WP_050927934.1 and WP_050927992.1)

61. Glycolate oxidase
   Glycolate + Menaquinone 8 → Glyoxylate + Menaquinol 8  (cytosol)
   Genes: WP_050931571.1 or (WP_050927934.1 and WP_050927992.1) or (WP_050927932.1 and WP_050927934.1 and WP_050927992.1)

62. Glycolate oxidase
   2-Demethylmenaquinone 8 + Glycolate → 2-Demethylmenaquinol 8 + Glyoxylate  (cytosol)
   Genes: WP_050931571.1 or (WP_050927934.1 and WP_050927992.1) or (WP_050927932.1 and WP_050927934.1 and WP_050927992.1)

63. Phosphoglucomutase, EC 5.4.2.5
   D-Glucose 1-phosphate ⇌ D-Glucose 6-phosphate  (cytosol)
   Genes: WP_050928338.1 or WP_050929376.1

64. Phosphomannomutase, EC 5.4.2.8
   D-Mannose 1-phosphate ⇌ D-Mannose 6-phosphate  (cytosol)
   Genes: WP_050929376.1

65. UDPglucose 4-epimerase, EC 5.1.3.2
   UDPglucose ⇌ UDPgalactose  (cytosol)
   Genes: WP_050928952.1 or WP_050929461.1

66. Uridine hydrolase, EC 3.2.2.3
   H2O + Uridine → D-Ribose + Uracil  (cytosol)
   Genes: WP_050928501.1

67. Gamma-glutamyl-gamma aminobutyric acid dehydrogenase, EC 1.2.1.-
   Gamma-glutamyl-gamma-butyraldehyde + H2O + NADP+ ⇌ Gamma-glutamyl-gamma aminobutyric acid + 2 H+ + NADPH  (cytosol)
   Genes: WP_050927486.1

68. Gamma-glutamyl-gamma-aminobutyric acid hydrolase, EC 3.5.1.94
   Gamma-glutamyl-gamma aminobutyric acid + H2O → 4-Aminobutanoate + L-Glutamate  (cytosol)
   Genes: WP_050928048.1

69. Gamma glutamyl putrescine synthase, EC 6.3.1.11
   ATP + L-Glutamate + Putrescine → ADP + Gamma-glutamyl-putrescine + H+ + Phosphate  (cytosol)
   Genes: WP_050929111.1 or WP_050931452.1 or WP_050931454.1

70. Gamma glutamyl putrescine oxidase
   Gamma-glutamyl-putrescine + H2O + O2 → Gamma-glutamyl-gamma-butyraldehyde + Hydrogen peroxide + Ammonium  (cytosol)
   Genes: WP_050931455.1